Glutathione metabolism in Bifidobacterium longum BG7
Subsystem of AGORA2 Bifidobacterium longum BG7, a genome-scale metabolic model of Bifidobacterium longum BG7, version 2.01. It holds 4 reactions and 3 genes.

1. Alanyl Aminopeptidase (Cys-Gly), EC 3.4.11.1, 3.4.11.2, 3.4.11.23, 3.4.13.-, 3.4.13.18
   L-cysteinylglycine + H2O => L-cysteine + Glycine  (cytosol)
   Genes: Bifidobacterium_longum_BG7__.RAST.CDS.1662 or Bifidobacterium_longum_BG7__.RAST.CDS.520 or Bifidobacterium_longum_BG7__.RAST.CDS.576 or Bifidobacterium_longum_BG7__.RAST.CDS.576

2. Gamma-Glutamylcysteine Synthetase, EC 6.3.2.2
   ATP + L-cysteine + L-glutamate => ADP + gamma-L-Glutamyl-L-cysteine + H+ + phosphate  (cytosol)

3. Glutathione Synthetase, EC 6.3.2.3
   ATP + gamma-L-Glutamyl-L-cysteine + Glycine => ADP + Reduced glutathione + H+ + phosphate  (cytosol)

4. Gamma-glutamyltransferase, EC 2.3.2.2
   L-cysteinylglycine + L-glutamate => Reduced glutathione + H2O  (cytosol)